IL-17 signaling pathway - Phocoena sinus (vaquita)
KEGG pathway psiu04657
Organism: Phocoena sinus (vaquita) (Eukaryotes > Animals > Mammals > Artiodactyla)
The steps and any description are KEGG's general ones. This genome's genes are matched to them by orthology.
Class: Organismal Systems > Immune system

## Interactions and regulation (reference wiring, genes placed by orthology)
IL25 activates IL17RA.
IL17RA activates the complex of TRAF6 + TRAF3IP2.
The complex of TRAF6 + TRAF3IP2 indirectly activates NFKB1/RELA and FOS group (FOS, FOSB, JUN, JUND, FOSL1).
FOS group induces expression of IL4, IL5, IL13 and 116745992 [CCL11].
NFKB1/RELA induces expression of IL4, IL5, IL13 and 116745992 [CCL11].
TRAF3IP2 activates IL17A and IL17RA.
IL17A activates the complex of IL17RA + IL17RC.
The complex of IL17RA + IL17RC indirectly activates MAPK1/MAPK3 and GSK3B.
The complex of IL17RA + IL17RC binds TRAF3IP2.
TRAF3IP2 activates the complex of TRAF5 + TRAF2.
TRAF3IP2 activates TRAF6 by ubiquitination.
TRAF6 activates the complex of MAP3K7 + TAB3 + TAB2 and CEBPB.
TRAF6 indirectly activates MAPK12 group (MAPK12, MAPK11, MAPK13, MAPK14, MAPK8, MAPK9, MAPK10, MAPK1, MAPK3, MAPK4, MAPK6, MAPK7, MAPK15).
The complex of MAP3K7 + TAB3 + TAB2 activates the complex of IKBKB + CHUK + IKBKG by phosphorylation.
The complex of IKBKB + CHUK + IKBKG phosphorylates NFKBIA.
MAPK12 group activates FOS group.
FOS group induces expression of 116753842 [CXCL1_2_3]/116754232 [CXCL1_2_3]/116754241 [CXCL1_2_3], 116753815 [CXCL5_6], CXCL8, CXCL10, 116744937 [CCL2], CCL20, IL6, TNF, PTGS2, CSF3, CSF2, MUC5B/MUC5AC, S100A8, S100A9, LCN2, MMP1, 116758766 [MMP3], MMP9 and MMP13.
CEBPB induces expression of 116753842 [CXCL1_2_3]/116754232 [CXCL1_2_3]/116754241 [CXCL1_2_3], 116753815 [CXCL5_6], CXCL8, CXCL10, 116744937 [CCL2], CCL20, IL6, TNF, PTGS2, CSF3, CSF2, MUC5B/MUC5AC, S100A8, S100A9, LCN2, MMP1, 116758766 [MMP3], MMP9 and MMP13.
The complex of TRAF5 + TRAF2 activates ELAVL1.
The complex of TRAF5 + TRAF2 inhibits SRSF1.
GSK3B inhibits CEBPB by phosphorylation.
MAPK1/MAPK3 inhibits CEBPB by phosphorylation.
FADD activates CASP3/CASP8.
TRAF3 inhibits the complex of IL17RA + IL17RC.
The complex of TNFAIP3 + ANAPC5 inhibits TRAF6.
The complex of TNFAIP3 + ANAPC5 binds the complex of IL17RA + IL17RC.
TBK1 inhibits TRAF3IP2 by phosphorylation.
NFKB1/RELA induces expression of 116753842 [CXCL1_2_3]/116754232 [CXCL1_2_3]/116754241 [CXCL1_2_3], 116753815 [CXCL5_6], CXCL8, CXCL10, 116744937 [CCL2], CCL20, IL6, TNF, PTGS2, CSF3, CSF2, MUC5B/MUC5AC, S100A8, S100A9, LCN2, MMP1, 116758766 [MMP3], MMP9 and MMP13.
NFKB1/RELA dissociates from NFKBIA.
IL17F activates the complex of IL17RA + IL17RC.
TRAF4 inhibits TRAF3IP2.
IKBKE activates TRAF3IP2 by phosphorylation.
USP25/116751023 [USP25] inhibits TRAF6 and the complex of TRAF5 + TRAF2.
IL17C activates the complex of IL17RA + IL17RE.
The complex of IL17RA + IL17RE activates the complex of TRAF6 + TRAF3IP2.
The complex of TRAF6 + TRAF3IP2 indirectly activates NFKB1/RELA and FOS group.
FOS group induces expression of IL1B and IFNG.
NFKB1/RELA induces expression of IL1B and IFNG.
The complex of TRAF6 + TRAF3IP2 indirectly activates NFKB1/RELA and FOS group.

## Genes
MMP1 (116758693): interstitial collagenase [K01388; EC 3.4.24.7]
116758766: stromelysin-1-like [K01394; EC 3.4.24.17]
MMP9 (116740660): matrix metalloproteinase-9 [K01403; EC 3.4.24.35]
CASP3 (116746660): caspase-3 [K02187; EC 3.4.22.56]
FADD (116757390): FAS-associated death domain protein [K02373]
NFKB1 (116754222): nuclear factor NF-kappa-B p105 subunit isoform X1 [K02580]
GSK3B (116752844): glycogen synthase kinase-3 beta isoform X1 [K03083; EC 2.7.11.26]
TNF (116762489): tumor necrosis factor [K03156]
TRAF2 (116755387): TNF receptor-associated factor 2 [K03173; EC 2.3.2.27]
TRAF3 (116748433): TNF receptor-associated factor 3 isoform X1 [K03174]
TRAF6 (116757663): TNF receptor-associated factor 6 isoform X1 [K03175; EC 2.3.2.27]
ANAPC5 (116739031): anaphase-promoting complex subunit 5 isoform X1 [K03352]
HSP90AA1 (116749262): heat shock protein HSP 90-alpha [K04079]
116750427: LOW QUALITY PROTEIN: heat shock protein HSP 90-beta-like [K04079]
HSP90AB1 (116761650): heat shock protein HSP 90-beta isoform X1 [K04079]
MAPK1 (116738910): mitogen-activated protein kinase 1 [K04371; EC 2.7.11.24]
MAPK3 (116740620): mitogen-activated protein kinase 3 isoform X1 [K04371; EC 2.7.11.24]
FOS (116749519): proto-oncogene c-Fos [K04379]
CASP8 (116757029): caspase-8 isoform X1 [K04398; EC 3.4.22.61]
TAB2 (116763460): TGF-beta-activated kinase 1 and MAP3K7-binding protein 2 [K04404]
MAP3K7 (116763242): LOW QUALITY PROTEIN: mitogen-activated protein kinase kinase kinase 7 [K04427; EC 2.7.11.25]
MAPK8 (116741257): mitogen-activated protein kinase 8 isoform X1 [K04440; EC 2.7.11.24]
MAPK9 (116751302): mitogen-activated protein kinase 9 isoform X1 [K04440; EC 2.7.11.24]
MAPK10 (116754735): mitogen-activated protein kinase 10 isoform X1 [K04440; EC 2.7.11.24]
MAPK12 (116760605): mitogen-activated protein kinase 12 isoform X1 [K04441; EC 2.7.11.24]
MAPK11 (116760782): mitogen-activated protein kinase 11 isoform X1 [K04441; EC 2.7.11.24]
MAPK13 (116762796): mitogen-activated protein kinase 13 isoform X1 [K04441; EC 2.7.11.24]
MAPK14 (116762798): mitogen-activated protein kinase 14 isoform X1 [K04441; EC 2.7.11.24]
JUN (116761115): transcription factor AP-1 [K04448]
JUND (116751853): transcription factor jun-D [K04449]
MAPK7 (116745964): mitogen-activated protein kinase 7 [K04464; EC 2.7.11.24]
CHUK (116741676): inhibitor of nuclear factor kappa-B kinase subunit alpha isoform X1 [K04467; EC 2.7.11.10]
FOSL1 (116758231): fos-related antigen 1 isoform X1 [K04502]
IL1B (116764546): interleukin-1 beta [K04519]
IFNG (116760539): interferon gamma [K04687]
NFKBIA (116749797): NF-kappa-B inhibitor alpha [K04734]
RELA (116758150): transcription factor p65 isoform X1 [K04735]
IL17RA (116760257): interleukin-17 receptor A isoform X1 [K05164]
IL17RC (116761541): interleukin-17 receptor C isoform X1 [K05166]
IL17RE (116761544): interleukin-17 receptor E isoform X1 [K05168]
IL6 (116759822): interleukin-6 isoform X1 [K05405]
TBK1 (116760755): serine/threonine-protein kinase TBK1 isoform X1 [K05410; EC 2.7.11.10]
CSF3 (116745666): granulocyte colony-stimulating factor isoform X1 [K05423]
CSF2 (116751328): granulocyte-macrophage colony-stimulating factor [K05427]
IL5 (116751662): interleukin-5 [K05428]
IL4 (116751393): interleukin-4 [K05430]
IL13 (116751685): interleukin-13 [K05435]
IL17A (116762571): interleukin 17A [K05489]
IL17B (116751606): interleukin 17B [K05490]
IL17C (116744777): interleukin 17C [K05491]
IL25 (116748597): interleukin 17E [K05493]
IL17F (116762521): interleukin 17F [K05494]
116753842: C-X-C motif chemokine 1/2/3 [K05505]
116754232: C-X-C motif chemokine 1/2/3 [K05505]
116754241: C-X-C motif chemokine 1/2/3 [K05505]
116753815: C-X-C motif chemokine 5/6 [K05506]
MAPK4 (116739362): mitogen-activated protein kinase 4 [K06855; EC 2.7.11.24]
MAPK6 (116749070): mitogen-activated protein kinase 6 isoform X1 [K06855; EC 2.7.11.24]
IKBKB (116746707): inhibitor of nuclear factor kappa-B kinase subunit beta isoform X1 [K07209; EC 2.7.11.10]
IKBKG (116747398): NF-kappa-B essential modulator isoform X1 [K07210]
IKBKE (116743242): inhibitor of nuclear factor kappa-B kinase subunit epsilon isoform X1 [K07211; EC 2.7.11.10]
MMP13 (116757942): collagenase 3 [K07994; EC 3.4.24.-]
FOSB (116744405): protein fosB isoform X1 [K09029]
HSP90B1 (116760340): LOW QUALITY PROTEIN: endoplasmin [K09487]
TRAF4 (116745209): TNF receptor-associated factor 4 [K09848]
TRAF5 (116738804): TNF receptor-associated factor 5 isoform X1 [K09849]
CXCL8 (116754649): interleukin-8 [K10030]
CEBPB (116739921): CCAAT/enhancer-binding protein beta [K10048]
116751023: LOW QUALITY PROTEIN: ubiquitin carboxyl-terminal hydrolase 25-like [K11849; EC 3.4.19.12]
USP25 (116752694): LOW QUALITY PROTEIN: ubiquitin carboxyl-terminal hydrolase 25 [K11849; EC 3.4.19.12]
TNFAIP3 (116763624): tumor necrosis factor alpha-induced protein 3 [K11859; EC 3.4.19.12]
PTGS2 (116759534): prostaglandin G/H synthase 2 [K11987; EC 1.14.99.1]
CXCL10 (116754435): C-X-C motif chemokine 10 [K12671]
TAB3 (116747683): TGF-beta-activated kinase 1 and MAP3K7-binding protein 3 isoform X1 [K12793]
SRSF1 (116746125): serine\/arginine-rich splicing factor 1 isoform X1 [K12890]
ELAVL1 (116751179): ELAV-like protein 1 [K13088]
MUC5B (116758430): mucin-5 [K13908]
MUC5AC (116758431): mucin-5 [K13908]
116744937: C-C motif chemokine 2 [K14624]
CCL20 (116757007): C-C motif chemokine 20 isoform X1 [K14625]
116745992: C-C motif chemokine 11 [K16597]
MAPK15 (116742266): LOW QUALITY PROTEIN: mitogen-activated protein kinase 15 [K19603; EC 2.7.11.24]
TRAF3IP2 (116763222): adaptor protein CIKS [K21124]
S100A8 (116758902): protein S100-A8 [K21127]
S100A9 (116739746): protein S100-A9 [K21128]
LCN2 (116755330): lipocalin 2 [K21129]
